Organism: marine gamma proteobacterium HTCC2143. Proteins placed by automatic annotation (unreviewed entries).

Sub-pathway: CMP-3-deoxy-D-manno-octulosonate from 3-deoxy-D-manno-octulosonate and CTP
Step 1 of 1: 3-deoxy-manno-octulosonate cytidylyltransferase (EC 2.7.7.38). Genes: kdsB (GP2143_06978, A0YHA2)
  3-deoxy-alpha-D-manno-oct-2-ulosonate + CTP = CMP-3-deoxy-beta-D-manno-octulosonate + diphosphate [RHEA:23448]

Pathway: CMP-3-deoxy-D-manno-octulosonate biosynthesis (nucleotide-sugar biosynthesis) in marine gamma proteobacterium HTCC2143.
